Pathway: Phagosome - Naegleria gruberi
KEGG pathway ngr04145
Organism: Naegleria gruberi (Eukaryotes > Protists > Heterolobosea > Tetramitia)
Genes are placed on KEGG's reference pathway by orthology. The organism may not use every step.
Class: Cellular Processes > Transport and catabolism

## Interactions and regulation (reference wiring, genes placed by orthology)
Key: -> activation, -| inhibition, => induced expression, =| repressed expression, --- binding, -+- dissociation, ..> indirect effect, -/- lost interaction, ... state change.
NAEGRDRAFT_55970 [RAB5C] --- NAEGRDRAFT_270 [PIK3C3] group (NAEGRDRAFT_270 [PIK3C3], NAEGRDRAFT_29590 [PIK3C3], NAEGRDRAFT_35787 [PIK3C3], NAEGRDRAFT_67703 [PIK3C3])
the complex of NAEGRDRAFT_46538 [DYNC1H]/NAEGRDRAFT_50717 [DYNC1I]/NAEGRDRAFT_75196 [DYNC1LI] + NAEGRDRAFT_71436 [RAB7A]/NAEGRDRAFT_79507 [RAB7A]/NAEGRDRAFT_82544 [RAB7A] --- the complex of NAEGRDRAFT_39221 [TUBA] group (NAEGRDRAFT_39221 [TUBA], NAEGRDRAFT_45327 [TUBA], NAEGRDRAFT_51830 [TUBA], NAEGRDRAFT_53284 [TUBA], NAEGRDRAFT_55745 [TUBA], NAEGRDRAFT_56065 [TUBA], NAEGRDRAFT_56236 [TUBA], NAEGRDRAFT_58607 [TUBA], NAEGRDRAFT_60961 [TUBA], NAEGRDRAFT_65597 [TUBA], NAEGRDRAFT_72133 [TUBA], NAEGRDRAFT_88206 [TUBA], NAEGRDRAFT_88209 [TUBA], NAEGRDRAFT_88213 [TUBA]) + NAEGRDRAFT_44710 [TUBB] group (NAEGRDRAFT_44710 [TUBB], NAEGRDRAFT_44804 [TUBB], NAEGRDRAFT_44840 [TUBB], NAEGRDRAFT_53354 [TUBB], NAEGRDRAFT_55423 [TUBB], NAEGRDRAFT_55748 [TUBB], NAEGRDRAFT_55900 [TUBB], NAEGRDRAFT_56391 [TUBB], NAEGRDRAFT_83350 [TUBB], NAEGRDRAFT_88211 [TUBB], NAEGRDRAFT_88212 [TUBB])
NAEGRDRAFT_39221 [TUBA] group --- NAEGRDRAFT_44710 [TUBB] group

## Genes
NAEGRDRAFT_61224: hypothetical protein [K13813]
NAEGRDRAFT_33387: hypothetical protein [K05692]
NAEGRDRAFT_47526: hypothetical protein [K05692]
NAEGRDRAFT_48298: hypothetical protein [K05692]
NAEGRDRAFT_49788: hypothetical protein [K05692]
NAEGRDRAFT_55094: hypothetical protein [K05692]
NAEGRDRAFT_55154: hypothetical protein [K05692]
NAEGRDRAFT_55489: hypothetical protein [K05692]
NAEGRDRAFT_55502: hypothetical protein [K05692]
NAEGRDRAFT_56107: hypothetical protein [K05692]
NAEGRDRAFT_56113: hypothetical protein [K05692]
NAEGRDRAFT_56150: hypothetical protein [K05692]
NAEGRDRAFT_56335: hypothetical protein [K05692]
NAEGRDRAFT_59270: conventional actin [K05692]
NAEGRDRAFT_60612: hypothetical protein [K05692]
NAEGRDRAFT_82392: hypothetical protein [K05692]
NAEGRDRAFT_82840: hypothetical protein [K05692]
NAEGRDRAFT_83258: hypothetical protein [K05692]
NAEGRDRAFT_88138: hypothetical protein [K05692]
NAEGRDRAFT_44614: hypothetical protein [K08517]
NAEGRDRAFT_48457: hypothetical protein [K00922; EC 2.7.1.153]
NAEGRDRAFT_81057: hypothetical protein [K00922; EC 2.7.1.153]
NAEGRDRAFT_51184: hypothetical protein [K20131]
NAEGRDRAFT_55970: rab family small GTPase [K07889]
NAEGRDRAFT_270: hypothetical protein [K00914; EC 2.7.1.137]
NAEGRDRAFT_29590: hypothetical protein [K00914; EC 2.7.1.137]
NAEGRDRAFT_35787: phosphatidylinositol 3-kinase [K00914; EC 2.7.1.137]
NAEGRDRAFT_67703: hypothetical protein [K00914; EC 2.7.1.137]
NAEGRDRAFT_59416: hypothetical protein [K02145; EC 7.1.2.2]
NAEGRDRAFT_55664: vacuolar ATP synthase subunit B [K02147]
NAEGRDRAFT_77339: vacuolar ATP synthase subunit C [K02148]
NAEGRDRAFT_49328: hypothetical protein [K02149]
NAEGRDRAFT_74068: hypothetical protein [K02149]
NAEGRDRAFT_75597: hypothetical protein [K02149]
NAEGRDRAFT_71627: hypothetical protein [K02150]
NAEGRDRAFT_32528: hypothetical protein [K02151]
NAEGRDRAFT_79649: hypothetical protein [K02152]
NAEGRDRAFT_59034: vacuolar proton translocating ATPase [K02154]
NAEGRDRAFT_75402: hypothetical protein [K02154]
NAEGRDRAFT_81090: hypothetical protein [K02146]
NAEGRDRAFT_78643: vacuolar ATP synthase subunit H [K02144]
NAEGRDRAFT_4925: hypothetical protein [K02155]
NAEGRDRAFT_82300: vacuolar H+ ATPase subunit C subunit [K02155]
NAEGRDRAFT_83282: hypothetical protein [K02155]
NAEGRDRAFT_80877: hypothetical protein [K03661]
NAEGRDRAFT_30371: hypothetical protein [K20195]
AM50 (NAEGRDRAFT_67354): hypothetical protein [K27045]
NAEGRDRAFT_71436: rab family small GTPase [K07897; EC 3.6.5.2]
NAEGRDRAFT_79507: rab family small GTPase [K07897; EC 3.6.5.2]
NAEGRDRAFT_82544: rab family small GTPase [K07897; EC 3.6.5.2]
NAEGRDRAFT_46538: cytoplasmic dynein [K10413]
NAEGRDRAFT_50717: hypothetical protein [K10415]
NAEGRDRAFT_75196: hypothetical protein [K10416]
NAEGRDRAFT_80259: hypothetical protein [K10417]
NAEGRDRAFT_44199: hypothetical protein [K10418]
NAEGRDRAFT_70087: hypothetical protein [K10419]
NAEGRDRAFT_29177: hypothetical protein [K10420]
NAEGRDRAFT_32371: hypothetical protein [K10420]
AM19 (NAEGRDRAFT_68732): hypothetical protein [K10424]
NAEGRDRAFT_32933: hypothetical protein [K10427]
NAEGRDRAFT_70884: hypothetical protein [K10428]
NAEGRDRAFT_60816: actin-related protein 1 [K16575]
NAEGRDRAFT_39221: alpha-tubulin TUBA2 [K07374]
NAEGRDRAFT_45327: alpha-tubulin [K07374]
NAEGRDRAFT_51830: alpha-tubulin [K07374]
NAEGRDRAFT_53284: hypothetical protein [K07374]
NAEGRDRAFT_55745: alpha-tubulin [K07374]
NAEGRDRAFT_56065: alpha-tubulin [K07374]
NAEGRDRAFT_56236: alpha-tubulin [K07374]
NAEGRDRAFT_58607: alpha-tubulin [K07374]
NAEGRDRAFT_60961: alpha-tubulin [K07374]
NAEGRDRAFT_65597: alpha-tubulin [K07374]
NAEGRDRAFT_72133: alpha-tubulin [K07374]
NAEGRDRAFT_88206: alpha-tubulin [K07374]
NAEGRDRAFT_88209: alpha-tubulin [K07374]
NAEGRDRAFT_88213: alpha-tubulin [K07374]
NAEGRDRAFT_44710: beta-tubulin [K07375]
NAEGRDRAFT_44804: beta-tubulin [K07375]
NAEGRDRAFT_44840: beta-tubulin [K07375]
NAEGRDRAFT_53354: beta-tubulin [K07375]
NAEGRDRAFT_55423: beta-tubulin [K07375]
NAEGRDRAFT_55748: beta tubulin [K07375]
NAEGRDRAFT_55900: beta-tubulin [K07375]
NAEGRDRAFT_56391: beta-tubulin [K07375]
NAEGRDRAFT_83350: beta-tubulin [K07375]
NAEGRDRAFT_88211: beta-tubulin [K07375]
NAEGRDRAFT_88212: beta-tubulin [K07375]
NAEGRDRAFT_57795: CNH domain-containing protein [K20183]
NAEGRDRAFT_59276: vacuolar protein sorting 39 [K20183]
NAEGRDRAFT_74877: hypothetical protein [K20183]
NAEGRDRAFT_78889: vacuolar sorting protein [K20179]
NAEGRDRAFT_81916: hypothetical protein [K20179]
NAEGRDRAFT_81004: hypothetical protein [K20184]
NAEGRDRAFT_64987: hypothetical protein [K20180]
NAEGRDRAFT_65718: hypothetical protein [K20180]
NAEGRDRAFT_56631: vacuolar protein sorting protein [K20181]
NAEGRDRAFT_29012: hypothetical protein [K20182]
NAEGRDRAFT_79862: hypothetical protein [K20182]
NAEGRDRAFT_78054: FYVE finger-containing phosphoinositide kinase [K00921; EC 2.7.1.150]
NAEGRDRAFT_70645: peroxidase [K10789; EC 1.11.2.2]
NAEGRDRAFT_29772: hypothetical protein [K01363; EC 3.4.22.1]
NAEGRDRAFT_30183: hypothetical protein [K01363; EC 3.4.22.1]
NAEGRDRAFT_30261: hypothetical protein [K01363; EC 3.4.22.1]
NAEGRDRAFT_3032: hypothetical protein [K01363; EC 3.4.22.1]
NAEGRDRAFT_32592: hypothetical protein [K01363; EC 3.4.22.1]
NAEGRDRAFT_33120: hypothetical protein [K01363; EC 3.4.22.1]
NAEGRDRAFT_33141: hypothetical protein [K01363; EC 3.4.22.1]
NAEGRDRAFT_3397: hypothetical protein [K01363; EC 3.4.22.1]
NAEGRDRAFT_34133: hypothetical protein [K01363; EC 3.4.22.1]
NAEGRDRAFT_51797: hypothetical protein [K01363; EC 3.4.22.1]
NAEGRDRAFT_66115: hypothetical protein [K01363; EC 3.4.22.1]
NAEGRDRAFT_71406: hypothetical protein [K01363; EC 3.4.22.1]
NAEGRDRAFT_72036: hypothetical protein [K01363; EC 3.4.22.1]
NAEGRDRAFT_72389: hypothetical protein [K01363; EC 3.4.22.1]
NAEGRDRAFT_73314: hypothetical protein [K01363; EC 3.4.22.1]
NAEGRDRAFT_75331: hypothetical protein [K01363; EC 3.4.22.1]
NAEGRDRAFT_75481: hypothetical protein [K01363; EC 3.4.22.1]
NAEGRDRAFT_76604: hypothetical protein [K01363; EC 3.4.22.1]
NAEGRDRAFT_77096: hypothetical protein [K01363; EC 3.4.22.1]
NAEGRDRAFT_77381: cathepsin B [K01363; EC 3.4.22.1]
NAEGRDRAFT_81104: hypothetical protein [K01363; EC 3.4.22.1]
NAEGRDRAFT_81872: cathepsin B-like cysteine proteinase [K01363; EC 3.4.22.1]
NAEGRDRAFT_32195: hypothetical protein [K01379; EC 3.4.23.5]
NAEGRDRAFT_81926: hypothetical protein [K01379; EC 3.4.23.5]
NAEGRDRAFT_82503: hypothetical protein [K01379; EC 3.4.23.5]
NAEGRDRAFT_82968: sec61-like protein [K10956]
NAEGRDRAFT_60237: hypothetical protein [K08057]
NAEGRDRAFT_70209: hypothetical protein [K08054]
NAEGRDRAFT_80514: NADPH oxidase [K21421; EC 1.-.-.-]
NAEGRDRAFT_32273: rho family small GTPase [K04392]
NAEGRDRAFT_33017: rho family small GTPase [K04392]
NAEGRDRAFT_33096: rho family small GTPase [K04392]
NAEGRDRAFT_36330: rho family small GTPase [K04392]
NAEGRDRAFT_39216: rho family small GTPase [K04392]
NAEGRDRAFT_44583: rho family small GTPase [K04392]
NAEGRDRAFT_44682: rho family small GTPase [K04392]
NAEGRDRAFT_55851: rho family small GTPase [K04392]
NAEGRDRAFT_60097: rop family small GTPase [K04392]
NAEGRDRAFT_60629: rho family small GTPase [K04392]
NAEGRDRAFT_62600: rho family small GTPase [K04392]
NAEGRDRAFT_68079: rho family small GTPase [K04392]
NAEGRDRAFT_69973: small GTPase [K04392]
NAEGRDRAFT_71328: rho family GTPase [K04392]
NAEGRDRAFT_72028: rho GTPase [K04392]
NAEGRDRAFT_73249: rho family small GTPase [K04392]
NAEGRDRAFT_75354: small GTPase [K04392]
NAEGRDRAFT_76102: small GTPase [K04392]
NAEGRDRAFT_79812: rho family small GTPase [K04392]
NAEGRDRAFT_82339: rho family small GTPase [K04392]
NAEGRDRAFT_83293: rho family small GTPase [K04392]
NAEGRDRAFT_88115: rho family small GTPase [K04392]
NAEGRDRAFT_88118: rho family small GTPase [K04392]
NAEGRDRAFT_88121: rho family small GTPase [K04392]
NAEGRDRAFT_88134: ras family small GTPase [K04392]
NAEGRDRAFT_76783: rho family small GTPase [K07860]
NAEGRDRAFT_78331: rho family small GTPase [K07860]
NAEGRDRAFT_74714: hypothetical protein [K08334]
NAEGRDRAFT_77753: autophagy protein 6 [K08334]
NAEGRDRAFT_61379: hypothetical protein [K21249]
NAEGRDRAFT_77948: serine/threonine-protein kinase [K08333; EC 2.7.11.1]
NAEGRDRAFT_38730: autophagy related protein ATG8 [K08341]
NAEGRDRAFT_80497: autophagy related protein ATG8 [K08341]
NAEGRDRAFT_73824: autophagy protein 12 [K08336]
NAEGRDRAFT_37014: autophagy related protein [K17890]
NAEGRDRAFT_703: hypothetical protein [K08337]
NAEGRDRAFT_70473: hypothetical protein [K08343]
NAEGRDRAFT_29713: hypothetical protein [K08515]
NAEGRDRAFT_32174: hypothetical protein [K08515]
NAEGRDRAFT_4072: hypothetical protein [K08515]
NAEGRDRAFT_68250: hypothetical protein [K08515]
NAEGRDRAFT_69151: hypothetical protein [K08515]
NAEGRDRAFT_71254: hypothetical protein [K08515]
NAEGRDRAFT_72497: hypothetical protein [K08515]
NAEGRDRAFT_78471: synaptobrevin/VAMP protein [K08515]
NAEGRDRAFT_69293: hypothetical protein [K01077; EC 3.1.3.1]
